Acarbose and validamycin biosynthesis - Gemmata massiliana
KEGG pathway gms00525
Organism: Gemmata massiliana (Prokaryotes > Bacteria > Planctomycetota > Gemmata)
Projected from a reference pathway through KEGG orthologs, so not all of it need apply to this organism.
Class: Metabolism > Biosynthesis of other secondary metabolites

## Reactions
- D-Glucose 1-phosphate => dTDP-glucose. dTTP + D-Glucose 1-phosphate <=> Diphosphate + dTDP-glucose (R02328, EC 2.7.7.24). Catalysed by glucose-1-phosphate thymidylyltransferase: SOIL9_82930.
- dTDP-glucose => dTDP-4-oxo-6-deoxy-D-glucose. dTDP-glucose <=> dTDP-4-oxo-6-deoxy-D-glucose + H2O (R06513, EC 4.2.1.46). Catalysed by dTDP-glucose 4,6-dehydratase: SOIL9_38270, SOIL9_72580, SOIL9_82940.

## Compounds on the reference map, across all species
D-Glucose 1-phosphate; dTDP-glucose; dTDP-4-amino-4,6-dideoxy-D-glucose; Acarbose; dTDP-4-oxo-6-deoxy-D-glucose; Validamycin A; 2-epi-5-epi-Valiolone; 2-epi-5-epi-Valiolone 7-phosphate; 5-epi-Valiolone 7-phosphate; 5-epi-Valiolone; 2-Keto-5-epi-valiolone; Valienone; Valienone 7-phosphate; Salbostatin; Cetoniacytone A; Validoxylamine A; alpha-D-Sedoheptulopyranose 7-phosphate; Acarbose 7IV-phosphate; 5-epi-Valiolol 7-phosphate; 1-epi-Valienol 7-phosphate; 1,7-Diphospho-1-epi-valienol; NDP-1-epi-valienol 7-phosphate; dTDP-acarviose-7-phosphate; 1-epi-Valienol 1-phosphate; NDP-1-epi-valienol; Salbostatin 6'-phosphate; Validamine 7-phosphate; Validone 7-phosphate; Validoxylamine A 7'-phosphate; 2-Amino-5-epi-valiolone; 2-Aminovalienone; Cetoniacytone B; Validamycin B; Valienol 1-phosphate; GDP-valienol; Valienol 7-phosphate

## Related pathways
- Pentose phosphate pathway; Amino sugar and nucleotide sugar metabolism
